3-deoxy-D-manno-octulosonate biosynthesis in Sneathiella litorea

Class: Carbohydrate biosynthesis. Proteins placed by automatic annotation (unreviewed entries).

Sub-pathway: 3-deoxy-D-manno-octulosonate from D-ribulose 5-phosphate
Step 2 of 3: 3-deoxy-8-phosphooctulonate synthase (EC 2.5.1.55). Genes: kdsA (GQE98_07410, A0A6L8W7F4)
  D-arabinose 5-phosphate + phosphoenolpyruvate + H2O = 3-deoxy-alpha-D-manno-2-octulosonate-8-phosphate + phosphate [RHEA:14053]
